Pathway: beta-Alanine metabolism - Pseudorca crassidens (false killer whale)
KEGG pathway pcrs00410
Organism: Pseudorca crassidens (false killer whale)
The steps and any description are KEGG's general ones. This genome's genes are matched to them by orthology.
Only part of this genome's gene assignments is listed here.
Class: Metabolism > Metabolism of other amino acids

Reactions
Propanoyl-CoA <=> Propenoyl-CoA. Propanoyl-CoA + Oxygen <=> Propenoyl-CoA + Hydrogen peroxide (R12356, EC 1.3.3.6). Catalysed by acyl-CoA oxidase: ACOX1 (137212467), ACOX3 (137223361).
Propenoyl-CoA <=> 3-Hydroxypropionyl-CoA. 3-Hydroxypropionyl-CoA <=> Propenoyl-CoA + H2O (R03045, EC 4.2.1.17). Catalysed by enoyl-CoA hydratase / 3-hydroxyacyl-CoA dehydrogenase / 3,2-trans-enoyl-CoA isomerase: EHHADH (137224996); enoyl-CoA hydratase / long-chain 3-hydroxyacyl-CoA dehydrogenase: HADHA (137205385).
3-Hydroxypropionyl-CoA <=> 3-Hydroxypropanoate. 3-Hydroxypropanoate + CoA <=> 3-Hydroxypropionyl-CoA + H2O (R03158, EC 3.1.2.4). Catalysed by 3-hydroxyisobutyryl-CoA hydrolase: HIBCH (137226406).
Carnosine => beta-Alanine + L-Histidine. Carnosine + H2O <=> beta-Alanine + L-Histidine (R01166, EC 3.4.13.20). Catalysed by beta-Ala-His dipeptidase: CNDP1 (137203189).
beta-Alanyl-N(pi)-methyl-L-histidine => beta-Alanine. beta-Alanyl-N(pi)-methyl-L-histidine + H2O <=> beta-Alanine + N(pi)-Methyl-L-histidine (R03288, EC 3.4.13.20). Catalysed by beta-Ala-His dipeptidase: CNDP1.
L-Aspartate => beta-Alanine. L-Aspartate <=> beta-Alanine + CO2 (R00489, EC 4.1.1.15). Catalysed by glutamate decarboxylase: GAD2 (137205375), GAD1 (137226537).
Malonyl-CoA => Acetyl-CoA. Malonyl-CoA <=> Acetyl-CoA + CO2 (R00233, EC 4.1.1.9). Catalysed by malonyl-CoA decarboxylase: MLYCD (137215020).
3-Aminopropanal => beta-Alanine. 3-Aminopropanal + NAD+ + H2O <=> beta-Alanine + NADH + H+ (R00904, EC 1.2.1.3). Catalysed by aldehyde dehydrogenase family 9 member A1: ALDH9A1 (137219624).
4-Aminobutyraldehyde => 4-Aminobutanoate. 4-Aminobutyraldehyde + NAD+ + H2O <=> 4-Aminobutanoate + NADH + H+ (R02549, EC 1.2.1.3). Catalysed by aldehyde dehydrogenase family 9 member A1: ALDH9A1.
1,3-Diaminopropane => 3-Aminopropanal. 1,3-Diaminopropane + Oxygen + H2O <=> 3-Aminopropanal + Ammonia + Hydrogen peroxide (R03139, EC 1.4.3.21). Catalysed by primary-amine oxidase: AOC3 (137212614), AOC2 (137212615).
